# Styrene degradation - Acinetobacter pittii
KEGG pathway acc00643
Organism: Acinetobacter pittii (Prokaryotes > Bacteria > other Gammaproteobacteria > Acinetobacter)
The steps and any description are KEGG's general ones. This genome's genes are matched to them by orthology.
Class: Metabolism > Xenobiotics biodegradation and metabolism

Reactions:
- 4-Maleylacetoacetate <=> 4-Fumarylacetoacetate (R03181, EC 5.2.1.2). Catalysed by maleylacetoacetate isomerase: hmgA (BDGL_002883).
- 4-Fumarylacetoacetate => Fumarate + Acetoacetate. Acetoacetate + Fumarate <=> 4-Fumarylacetoacetate + H2O (R01364, EC 3.7.1.2). Catalysed by fumarylacetoacetase: hmgB (BDGL_002882).
- Acrylamide => Acrylic acid. Acrylic acid + Ammonia <=> Acrylamide + H2O (R05551, EC 3.5.1.4). Catalysed by amidase: gatA (BDGL_001344).
- Phenylacetaldehyde => Phenylacetic acid. Phenylacetaldehyde + NAD+ + H2O <=> Phenylacetic acid + NADH + H+ (R02536, EC 1.2.1.39). Catalysed by phenylacetaldehyde dehydrogenase: pad (BDGL_001331).
- 2-Phenylacetamide => Phenylacetic acid. 2-Phenylacetamide + H2O <=> Phenylacetic acid + Ammonia (R02540, EC 3.5.1.4). Catalysed by amidase: gatA.

Compounds on the reference map, across all species:
Fumarate; Acetoacetate; (S)-Lactate; Acrylic acid; Homogentisate; 2-Hydroxy-2,4-pentadienoate; Phenylacetaldehyde; Lactoyl-CoA; Propenoyl-CoA; 4-Maleylacetoacetate; 4-Fumarylacetoacetate; Acrylamide; Acrylonitrile; 2-Phenylacetamide; 3-Hydroxyphenylacetate; 2-Hydroxyphenylacetate; Styrene; Styrene-cis-2,3-dihydrodiol; 3-Vinylcatechol; Phenylacetic acid; 2-Hydroxy-6-oxoocta-2,4,7-trienoate; Phenylacetonitrile; (Z)-Phenylacetaldehyde oxime; (S)-2-Phenyloxirane

Related pathways:
- Citrate cycle (TCA cycle); Phenylalanine metabolism; Benzoate degradation; Pyruvate metabolism; Propanoate metabolism
